Fructose and mannose metabolism in Seriola dumerili
Subsystem of 41447 (GEMsforTrophicLevels), a genome-scale metabolic model of Seriola dumerili. It holds 24 reactions and 49 genes.

1. HMR_0454, EC 2.7.1.28
   ATP + glyceraldehyde -> ADP + GAP + H+  (cytosol)
   Evidence: PMID 12125098

2. HMR_4315, EC 1.1.1.14
   D-glucitol + NAD+ <-> fructose + H+ + NADH  (cytosol)
   Genes: sord

3. HMR_4310, EC 2.7.1.3
   ATP + fructose -> ADP + fructose-1-phosphate + H+  (cytosol)
   Genes: khk
   Evidence: PMID 2996495, 7833921

4. HMR_4318, EC 2.7.1.-
   ATP + fructose -> ADP + fructose-3-phosphate + H+  (cytosol)
   Genes: fam20b or nol9 or fggy or fn3krp

5. HMR_4319, EC 2.7.1.1
   ATP + fructose -> ADP + fructose-6-phosphate + H+  (cytosol)
   Genes: hk2 or LOC111235835 or LOC111217720 or hk1
   Evidence: PMID 16906315, 7061426, 7150652, 8717435

6. HMR_4297, EC 2.7.1.105
   ATP + fructose-6-phosphate -> ADP + fructose-2,6-bisphosphate + H+  (cytosol)
   Genes: pfkfb1 or pfkfb4b or pfkfb3 or pfkfb2b or LOC111221433 or LOC111217318 or LOC111237633
   Evidence: PMID 7506254, 7688733

7. HMR_4706, EC 3.1.3.46, 3.1.3.11
   fructose-2,6-bisphosphate + H2O -> fructose-6-phosphate + Pi  (cytosol)
   Genes: dlx4b or pfkfb1 or LOC111223726 or pfkfb4b or pfkfb3 or pfkfb2b or ventx or vox or LOC111221433 or bsx or LOC111217318 or LOC111237633
   Evidence: PMID 11245921, 12379646, 15170386, 15581487, 16316985, 2837207

8. HMR_4383, EC 5.3.1.8
   fructose-6-phosphate <-> mannose-6-phosphate  (cytosol)
   Genes: mpi
   Evidence: PMID 10571009, 12231825, 15033941, 2085314, 7702210, 8381960

9. HMR_4385, EC 5.4.2.8
   mannose-6-phosphate -> mannose-1-phosphate  (cytosol)
   Genes: pmm2 or polr3h or pmm1
   Evidence: PMID 10593562, 12889654, 15361947

10. HMR_4320, EC 2.7.1.-
   ATP + mannose-1-phosphate -> ADP + D-mannose-1,6-bisphosphate + H+  (cytosol)
   Genes: fam20b or nol9 or fggy or fn3krp
   Evidence: PMID 10085245

11. HMR_4386, EC 2.7.7.22, 2.7.7.13
   GDP + H+ + mannose-1-phosphate -> GDP-mannose + Pi  (cytosol)
   Genes: gmppaa or LOC111217285 or rnf123 or ENSSDUG00000017937 or gmppb
   Evidence: PMID 13876695

12. HMR_4399, EC 4.2.1.47
   GDP-mannose -> GDP-4-dehydro-6-deoxy-D-mannose + H2O  (cytosol)
   Genes: gmds
   Evidence: PMID 9893952

13. HMR_4400, EC 1.1.1.271
   GDP-4-dehydro-6-deoxy-D-mannose + H+ + NADH -> GDP-L-fucose + NAD+  (cytosol)
   Genes: LOC111227152 or LOC111227571 or LOC111227507
   Evidence: PMID 10410995, 2428310, 9603974

14. HMR_4401, EC 2.7.7.30
   GDP-L-fucose + PPi <-> GTP + H+ + L-fucose-1-phosphate  (cytosol)
   Genes: fpgt or tnni3k
   Evidence: PMID 5646162, 6251080

15. HMR_4402, EC 2.7.1.52
   6-deoxy-L-galactose + ATP <-> ADP + H+ + L-fucose-1-phosphate  (cytosol)
   Genes: fcsk
   Evidence: PMID 12056818, 12413479

16. HMR_8768, EC 1.1.1.271
   GDP-4-dehydro-6-deoxy-D-mannose + H+ + NADPH -> GDP-L-fucose + NADP+  (cytosol)
   Genes: LOC111227152 or LOC111227571 or LOC111227507

17. HMR_4387, EC 2.7.7.13
   GTP + H+ + mannose-1-phosphate -> GDP-mannose + PPi  (cytosol)
   Genes: gmppaa or LOC111217285 or ENSSDUG00000017937 or gmppb
   Evidence: PMID 10025667, 8549746, 9451026

18. HMR_4316, EC 1.1.1.21
   D-glucitol + NADP+ <-> glucose + H+ + NADPH  (cytosol)
   Genes: zgc:56622 or akr1b1.1 or akr1b1.2 or akr1a1a or zgc:110366 or zgc:101765

19. Aldehyde Reductase (RE1342C), EC 1.1.1.21
   D-glucitol + NAD+ <-> glucose + H+ + NADH  (cytosol)
   Evidence: PMID 9537432

20. HMR_4317, EC 2.7.1.-
   ATP + D-glucitol -> ADP + H+ + sorbitol-3-phosphate  (cytosol)
   Genes: fam20b or nol9 or fggy or fn3krp
   Evidence: PMID 2211634

21. HMR_4356, EC 4.1.2.13
   DHAP + glyceraldehyde -> fructose-1-phosphate  (cytosol)
   Genes: aldob or aldocb or aldoca or LOC111236258 or aldoab
   Evidence: PMID 5114731, 5655259, 6054986

22. HMR_4403, EC 5.3.1.25
   6-deoxy-L-galactose -> L-fuculose  (cytosol)
   Evidence: PMID 457669, 5050937

23. HMR_4490, EC 2.7.1.1
   ATP + mannose -> ADP + H+ + mannose-6-phosphate  (cytosol)
   Genes: hk2 or LOC111235835 or LOC111217720 or hk1
   Evidence: PMID 16906315, 7061426, 7150652, 8717435

24. alpha-D-Glucose aldose-ketose-isomerase (R00878), EC 5.3.1.5
   alpha-D-Glucose <-> D-Fructose  (cytosol)

Genes: pfkfb1, pfkfb4b, pfkfb3, pfkfb2b, LOC111221433, LOC111217318, LOC111237633, khk, sord, zgc:56622, akr1b1.1, akr1b1.2, akr1a1a, zgc:110366, zgc:101765, fam20b, nol9, fggy, fn3krp, hk2, LOC111235835, LOC111217720, hk1, aldob, aldocb, aldoca, LOC111236258, aldoab, mpi, pmm2, polr3h, pmm1, gmppaa, LOC111217285, rnf123, ENSSDUG00000017937, gmppb, gmds, LOC111227152, LOC111227571, LOC111227507, fpgt, tnni3k, fcsk, dlx4b, LOC111223726, ventx, vox, bsx